Pathway: Protein export - Trabulsiella odontotermitis
KEGG pathway toe03060
Organism: Trabulsiella odontotermitis (Prokaryotes > Bacteria > Enterobacteria > Trabulsiella)
Genes are placed on KEGG's reference pathway by orthology. The organism may not use every step.
Class: Genetic Information Processing > Folding, sorting and degradation

The protein export is the active transport of proteins from the cytoplasm to the exterior of the cell, or to the periplasmic compartment in Gram-negative bacteria. The sec dependent pathway is the general protein export system that transports newly synthesized proteins into or across the cell membrane. The translocation channel is formed from a conserved trimeric membrane protein complex, called the Sec61/SecY complex. The twin-arginine translocation (Tat) pathway is another protein transport system that transports folded proteins in bacteria, archaea, and chloroplasts. Many Tat systems comprise three functionally different membrane proteins, TatA, TatB, and TatC, but TatA and TatE seem to have overlapping functions, with TatA having by far the more important role.

Genes
- arsA (QMG90_04025): arsenical pump-driving ATPase [K01551; EC 7.3.2.7, 7.3.-.-]
- arsA (QMG90_04055): arsenite efflux transporter ATPase subunit ArsA [K01551; EC 7.3.2.7, 7.3.-.-]
- ffs (QMG90_16315): signal recognition particle 4.5S RNA [K01983]
- secA (QMG90_17715): preprotein translocase subunit SecA [K03070; EC 7.4.2.8]
- secB (QMG90_00480): protein-export chaperone SecB [K03071]
- secD (QMG90_16570): preprotein translocase subunit SecD [K03072]
- secE (QMG90_20800): preprotein translocase subunit SecE [K03073]
- secF (QMG90_16565): preprotein translocase subunit SecF [K03074]
- secG (QMG90_02425): preprotein translocase subunit SecG [K03075]
- secY (QMG90_01730): preprotein translocase subunit SecY [K03076]
- lepB (QMG90_06390): signal peptidase I [K03100; EC 3.4.21.89]
- lspA (QMG90_18105): signal peptidase II [K03101; EC 3.4.23.36]
- ffh (QMG90_06195): signal recognition particle protein [K03106; EC 3.6.5.4]
- ftsY (QMG90_01030): signal recognition particle-docking protein FtsY [K03110]
- tatA (QMG90_20930): sec-independent protein translocase protein TatA [K03116]
- tatB (QMG90_20925): sec-independent protein translocase protein TatB [K03117]
- tatC (QMG90_20920): sec-independent protein translocase protein TatC [K03118]
- yajC (QMG90_16575): preprotein translocase subunit YajC [K03210]
- yidC (QMG90_22055): membrane protein insertase YidC [K03217]
- tatE (QMG90_15155): sec-independent protein translocase protein TatE [K03425]
- secM (QMG90_17720): secretion monitor [K13301]
